Streptomycin biosynthesis in Acidilobus saccharovorans 345-15
Subsystem of KBase model GCF_000144915.1, a genome-scale metabolic model of Acidilobus saccharovorans 345-15. It holds 5 reactions and 5 genes.
The model file names no subsystems; reactions are grouped by the subsystem or pathway that their identifiers have in BiGG, VMH, KEGG or MetaCyc, so a group may be only a fragment of its pathway.

1. dTTP:alpha-D-glucose-1-phosphate thymidylyltransferase (rxn01675_c0), EC 2.7.7.24
   Glucose-1-phosphate + TTP ⇌ PPi + dTDPglucose  (cytosol)
   Genes: ASAC_RS03340

2. dTDPglucose 4,6-hydro-lyase (rxn01997_c0), EC 4.2.1.46
   dTDPglucose → H2O + dTDP-4-oxo-6-deoxy-D-glucose  (cytosol)
   Genes: ASAC_RS03345

3. dTDP-4-dehydro-6-deoxy-D-glucose 3,5-epimerase (rxn02000_c0), EC 5.1.3.13
   dTDP-4-oxo-6-deoxy-D-glucose ⇌ dTDP-4-oxo-L-rhamnose  (cytosol)
   Genes: rfbC

4. dTDP-6-deoxy-L-mannose:NADP+ 4-oxidoreductase (rxn02003_c0), EC 1.1.1.133
   NADP + dTDP-rhamnose ⇌ NADPH + H+ + dTDP-4-oxo-L-rhamnose  (cytosol)
   Genes: ASAC_RS03335

5. ATP:D-glucose 6-phosphotransferase (rxn00216_c0), EC 2.7.1.1, 2.7.1.2
   ATP + D-Glucose ⇌ ADP + H+ + D-glucose-6-phosphate  (cytosol)
   Genes: ASAC_RS04405

Genes: rfbC, ASAC_RS03345, ASAC_RS03340, ASAC_RS04405, ASAC_RS03335